Glycine biosynthesis in Kerstersia gyiorum

Class: Amino-acid biosynthesis. Proteins placed by automatic annotation (unreviewed entries).

Sub-pathway: glycine from L-serine
Step 1 of 1: glycine hydroxymethyltransferase (EC 2.1.2.1). Genes: glyA (AAV32_12590, A0A171KQD6), glyA (AAV32_02510, A0A171KWB4)
  (6R)-5,10-methylene-5,6,7,8-tetrahydrofolate + glycine + H2O = (6S)-5,6,7,8-tetrahydrofolate + L-serine [RHEA:15481]
